L-kynurenine degradation in Candidatus Halobonum tyrrellensis G22

Class: Amino-acid degradation. Proteins placed by automatic annotation (unreviewed entries).

Sub-pathway: L-alanine and anthranilate from L-kynurenine
Step 1 of 1: kynureninase (EC 3.7.1.3). Genes: K933_10784 (V4GSG0)
  3-hydroxy-L-kynurenine + H2O = 3-hydroxyanthranilate + L-alanine + H(+) [RHEA:25143]
  L-kynurenine + H2O = anthranilate + L-alanine + H(+) [RHEA:16813]
